Butanoate metabolism in unclassified Clostridiales 5 (metagenomic species pangenome msp_0759)
Subsystem of Gut microbiome atlas model msp_0759, a genome-scale metabolic model of unclassified Clostridiales 5 (metagenomic species pangenome msp_0759). It holds 10 reactions.
The model file names no subsystems; reactions are grouped by the subsystem or pathway that their identifiers have in BiGG, VMH, KEGG or MetaCyc, so a group may be only a fragment of its pathway.

reaction | equation | compartment | EC | gene rule | PMID
butyraldehyde:NAD+ oxidoreductase (CoA-acetylating) | NAD + CoA + Butanal → NADH + H+ + Butyryl-CoA | cytosol | 1.2.1.10, 1.2.1.57 | - | -
Butanoyl-CoA:orthophosphate butanoyltransferase | Phosphate + H+ + Butyryl-CoA ⇌ CoA + Butanoylphosphate | cytosol | 2.3.1.19 | - | -
4-Hydroxybutanoate:NAD+ oxidoreductase | NADH + H+ + 4-Oxobutanoate → NAD + 4-Hydroxybutanoate | cytosol | 1.1.1.61 | - | -
acetyl-CoA: 4-hydroxybutanoate CoA transferase | Acetyl-CoA + 4-Hydroxybutanoate ⇌ Acetate + 4-Hydroxybutyryl-CoA | cytosol | 2.8.3.- | - | -
4-hydroxybutyryl-CoA dehydratase | 4-Hydroxybutyryl-CoA ⇌ H2O + 3-Butenoyl-CoA | cytosol | 4.2.1.120 | - | -
Vinylacetyl-CoA delta3-delta2-isomerase | 3-Butenoyl-CoA ⇌ Crotonyl-CoA | cytosol | 5.3.3.3 | - | -
Acetoin:NAD+ oxidoreductase | NADH + H+ + DTYL → NAD + ACTN | cytosol | 1.1.1.5, 1.1.1.4 | - | -
(S,S)-Butane-2,3-diol:NAD+ oxidoreductase | NADH + H+ + ACTN → NAD + (S,S)-2,3-Butanediol | cytosol | 1.1.1.76 | - | -
(R,R)-Butane-2,3-diol:NAD+ oxidoreductase | NAD + BDOH ⇌ NADH + H+ + ACTN | cytosol | 1.1.1.4 | - | -
3-Butyn-1-al:NAD+ oxidoreductase | H2O + NAD + 3-Butyn-1-al → NADH + 2 H+ + 3-Butynoate | cytosol | 1.2.1.3 | - | -